Pathway: Sphingolipid metabolism - Halorientalis sp. IM1011
KEGG pathway hali00600
Organism: Halorientalis sp. IM1011 (Prokaryotes > Archaea > Methanobacteriota > Halorientalis)
Derived from the reference map by orthology, which does not show that the pathway is active here.
Class: Metabolism > Lipid metabolism

Reactions:
  N-Acylsphingosine => Sphingosine. N-Acylsphingosine + H2O <=> Fatty acid + Sphingosine (R01494, EC 3.5.1.23). Catalysed by neutral ceramidase: BV210_12255.
  Dihydroceramide => Sphinganine. Dihydroceramide + H2O <=> Fatty acid + Sphinganine (R06518, EC 3.5.1.23). Catalysed by neutral ceramidase: BV210_12255.
  Phytoceramide => Phytosphingosine. Phytoceramide + H2O <=> Fatty acid + Phytosphingosine (R06528, EC 3.5.1.23). Catalysed by neutral ceramidase: BV210_12255.
